CTP biosynthesis via de novo pathway in Hallerella succinigenes

Class: Pyrimidine metabolism. Proteins placed by automatic annotation (unreviewed entries).

Sub-pathway: UDP from UMP (UMPK route)
Step 1 of 1: UMP kinase (EC 2.7.4.22). Genes: pyrH (BGX16_1763, A0A2M9A7S8)
  UMP + ATP = UDP + ADP [RHEA:24400]

Sub-pathway: CTP from UDP
Step 2 of 2: CTP synthase (glutamine hydrolyzing) (EC 6.3.4.2). Genes: pyrG (BGX16_0200, A0A2M9A3R7)
  UTP + L-glutamine + ATP + H2O = CTP + L-glutamate + ADP + phosphate + 2 H(+) [RHEA:26426]
  UTP + NH4(+) + ATP = CTP + ADP + phosphate + 2 H(+) [RHEA:16597]
  L-glutamine + H2O = L-glutamate + NH4(+) [RHEA:15889]
